Organism: Aegilops tauschii
Source: MapMan bin assignment (PLAZA 5.0)

Component Pex13 (1):
AET5Gv20989500

Component Pex14 (3):
AET3Gv20040000 AET5Gv21161300 AET1Gv20990700

MapMan bin: Protein translocation > peroxisome > importomer translocation system > cargo-receptor docking complex
Identifier: 23.4.1.2
Parent bin: Protein translocation > peroxisome > importomer translocation system
Child terms with annotated genes: Protein translocation > peroxisome > importomer translocation system > cargo-receptor docking complex > component Pex13 (1); Protein translocation > peroxisome > importomer translocation system > cargo-receptor docking complex > component Pex14 (3)
